Regulon: Bostr.26959s0063 targets
Species: Boechera stricta
Database: PlantRegMap
Method: promoter scan with the factor's binding motif, no further support

Genes with the motif in their promoter (172):
Bostr.0124s0103, Bostr.0124s0105, Bostr.0556s0106, Bostr.0556s0176, Bostr.0556s0296, Bostr.0556s0363, Bostr.0556s0370, Bostr.0556s0741, Bostr.0556s0780, Bostr.0568s0134, Bostr.0568s0226, Bostr.0568s0299, Bostr.0597s0146, Bostr.0697s0014, Bostr.0697s0037, Bostr.10064s0063, Bostr.10089s0030, Bostr.10199s0165, Bostr.10273s0140, Bostr.10273s0283, Bostr.10273s0315, Bostr.10273s0440, Bostr.10689s0021, Bostr.11568s0031, Bostr.12302s0114,
Bostr.12659s0159, Bostr.12659s0372, Bostr.13083s0003, Bostr.13129s0103, Bostr.13129s0467, Bostr.13129s0487, Bostr.13158s0225, Bostr.13158s0226, Bostr.13158s0259, Bostr.13671s0175, Bostr.13671s0230, Bostr.14419s0063, Bostr.1460s0042, Bostr.1460s0097, Bostr.1460s0132, Bostr.15374s0005, Bostr.15774s0007, Bostr.15774s0025, Bostr.15774s0121, Bostr.15774s0246, Bostr.18351s0032, Bostr.18351s0207, Bostr.18351s0419, Bostr.18473s0037, Bostr.18473s0299,
Bostr.19424s0324, Bostr.19424s0333, Bostr.19424s0367, Bostr.19424s0497, Bostr.19424s0594, Bostr.19424s0783, Bostr.19424s0867, Bostr.19424s1072, Bostr.19427s0012, Bostr.19427s0028, Bostr.19427s0051, Bostr.20129s0088, Bostr.20129s0289, Bostr.20129s0290, Bostr.20129s0404, Bostr.20505s0036, Bostr.20505s0159, Bostr.20505s0180, Bostr.20903s0106, Bostr.20903s0181, Bostr.2128s0167, Bostr.21942s0008, Bostr.21942s0010, Bostr.22157s0098, Bostr.22157s0161,
Bostr.22252s0131, Bostr.22252s0168, Bostr.22252s0169, Bostr.22252s0180, Bostr.22252s0238, Bostr.22687s0001, Bostr.23794s0103, Bostr.23794s0106, Bostr.23794s0673, Bostr.23794s0727, Bostr.23794s0870, Bostr.2392s0048, Bostr.25219s0047, Bostr.25219s0294, Bostr.25219s0442, Bostr.25219s0469, Bostr.25219s0537, Bostr.25463s0017, Bostr.25463s0131, Bostr.25463s0262, Bostr.25463s0272, Bostr.25463s0306, Bostr.25494s0022, Bostr.25542s0052, Bostr.2570s0078,
Bostr.2570s0112, Bostr.2570s0131, Bostr.2570s0339, Bostr.25993s0110, Bostr.25993s0223, Bostr.25993s0224, Bostr.26028s0002, Bostr.2618s0011, Bostr.26326s0010, Bostr.26527s0341, Bostr.26527s0433, Bostr.26675s0223, Bostr.26675s0239, Bostr.26675s0254, Bostr.26675s0283, Bostr.26675s0450, Bostr.26833s0029, Bostr.26833s0065, Bostr.26833s0163, Bostr.26833s0185, Bostr.26833s0372, Bostr.26833s0483, Bostr.26833s0661, Bostr.26959s0187, Bostr.26959s0237,
Bostr.26959s0258, Bostr.26959s0393, Bostr.27991s0039, Bostr.27991s0042, Bostr.27991s0062, Bostr.28625s0061, Bostr.28625s0211, Bostr.28625s0321, Bostr.28794s0006, Bostr.2902s0136, Bostr.29223s0154, Bostr.29514s0031, Bostr.29827s0105, Bostr.30275s0058, Bostr.3359s0162, Bostr.3359s0177, Bostr.3640s0066, Bostr.5022s0065, Bostr.5224s0025, Bostr.5325s0004, Bostr.5325s0083, Bostr.5763s0087, Bostr.6192s0017, Bostr.6251s0100, Bostr.7128s0008,
Bostr.7128s0166, Bostr.7128s0212, Bostr.7128s0290, Bostr.7128s0458, Bostr.7128s0490, Bostr.7305s0030, Bostr.7365s0015, Bostr.7867s0027, Bostr.7867s0096, Bostr.7867s0274, Bostr.7867s0293, Bostr.7867s0918, Bostr.7867s1021, Bostr.7867s1333, Bostr.7867s1401, Bostr.7867s1589, Bostr.7867s1592, Bostr.7867s1632, Bostr.7903s0005, Bostr.7903s0006, Bostr.8169s0007, Bostr.8819s0133
